Glycine cleavage in Mycobacterium avium sub paratuberculosis K-10

Genome GCF_000007865.1 (Actinomycetota); 5 of 5 orthologous groups present.

- GcvP1, Glycine cleavage system protein P (pyridoxal-binding), N-terminal domain (COG0403; EC 1.4.4.2): MAP_RS07865 (WP_010949258.1, 941 aa)
- GcvP2, Glycine cleavage system protein P (pyridoxal-binding), C-terminal domain (COG1003; EC 1.4.4.2): MAP_RS07865 (WP_010949258.1, 941 aa)
- GcvT, Glycine cleavage system protein T (aminomethyltransferase) (COG0404; EC 2.1.2.10): MAP_RS09910 (WP_003872281.1, 367 aa)
- GcvH, Glycine cleavage system protein H (lipoate-binding) (COG0509): MAP_RS07840 (WP_003876506.1, 132 aa)
- Lpd, Dihydrolipoyl dehydrogenase (COG1249; EC 1.8.1.4): MAP_RS09370 (WP_003878084.1, 456 aa), MAP_RS14470 (WP_003878620.1, 471 aa), MAP_RS14960 (WP_010949779.1, 459 aa), MAP_RS17605 (WP_019305894.1, 471 aa)
